# Predicted complex BTLA-CTBS
Organism: Homo sapiens
Complex Portal accession: CPX-18464

Components:
- CTBS (Di-N-acetylchitobiase, UniProt Q01459)
- BTLA (B- and T-lymphocyte attenuator, UniProt Q7Z6A9)

hu.MAP: huMAP3_02359.1
Evidence: machine learning method evidence used in automatic assertion (ECO:0008004)